L-rhamnose metabolism in Caballeronia glebae

Class: Carbohydrate metabolism. Proteins placed by automatic annotation (unreviewed entries).

Member: L-rhamnose mutarotase (EC 5.1.3.32). Genes: rhaM (AWB82_04533, A0A158BTE8)
  alpha-L-rhamnose = beta-L-rhamnose [RHEA:25584]
